Organism: Mus musculus (translated from human by orthology)

Regulation collected from pathway and interaction resources:
- Insr (Insulin receptor) acts on [this gene product] [BioGRID, HINT, HPRD, IntAct, PhosphoPoint; PMID 8916919, 33961781, 35384245]
- Signalling regulators without a cited paper, each activates [this gene product]: Bdnf, Egf, Igf1, Ins1, Ins2, Pdgfa, Pdgfb, Pdgfc, Pdgfd, Tgfa [Wang]
- Binding partners, no direction known: Hsp90ab1 [HINT, IntAct; PMID 33961781, 22939624]

Target: Insrr
Identifier: Q9WTL4
Protein name: Insulin receptor-related protein